# Latilactobacillus sakei TMW 1.114

Carbohydrate-active enzymes of this genome, by CAZy family (locus or protein name [GenBank protein]).
Taxonomy ID: 1599
Lineage: cellular organisms; Bacteria; Bacillati; Bacillota; Bacilli; Lactobacillales; Lactobacillaceae; Latilactobacillus
Glycoside Hydrolases (GH) in 14 proteins; GlycosylTransferases (GT) in 19 proteins; Carbohydrate Esterases (CE) in 2 proteins; Auxiliary Activitys (AA) in 1 proteins; Carbohydrate-Binding Modules (CBM) in 4 proteins

GH1 (4): A4W83_01190 [USG07278.1]; A4W83_01185 [USG07277.1]; A4W83_06040 [USG08124.1]; A4W83_07855 [USG08458.1]
GH2 (1): A4W83_08845 [USG08630.1]
GH13 (2): A4W83_06170 [USG08148.1]; A4W83_09260 [USG08693.1]
GH25 (1): A4W83_07890 [USG08853.1]
GH32 (1): A4W83_09270 [USG08695.1]
GH36 (1): A4W83_09280 [USG08697.1]
GH73 (2): A4W83_02870 [USG08808.1]; A4W83_07985 [USG08481.1]
GH73+CBM50+CBM50+CBM50+CBM50+CBM50 (1): A4W83_07315 [USG08848.1]
GH170 (1): A4W83_05425 [USG08009.1]
GT2 (5): A4W83_06350 (fragment) [USG08840.1]; A4W83_07720 [USG08434.1]; A4W83_07715 [USG08433.1]; A4W83_08070 [USG08496.1]; A4W83_07795 [USG08447.1]
GT4 (5): A4W83_08115 [USG08504.1]; A4W83_06220 [USG08158.1]; A4W83_07675 (fragment) [USG08426.1]; A4W83_02495 [USG07482.1]; A4W83_08095 [USG08500.1]
GT8 (1): A4W83_07735 [USG08437.1]
GT8+GT8 (2): A4W83_07500 [USG08391.1]; A4W83_00745 [USG07202.1]
GT28 (1): A4W83_03970 [USG07738.1]
GT51 (3): A4W83_04800 [USG07895.1]; A4W83_03340 [USG07624.1]; A4W83_02135 [USG07443.1]
GT119 (2): A4W83_05780 [USG08077.1]; A4W83_05570 [USG08038.1]
CE4 (1): A4W83_09360 [USG08711.1]
CE9 (1): A4W83_08205 [USG08522.1]
AA10 (1): A4W83_05245 [USG07974.1]
CBM50 (3): A4W83_06025 [USG08121.1]; A4W83_05295 [USG07983.1]; A4W83_05985 [USG08115.1]